MapMan bin: RNA biosynthesis > transcriptional regulation > transcription factor (HRT)
Species: Avicennia marina
Database: MapMan bin assignment (PLAZA 5.0)
Identifier: 15.5.40
Parent bin: RNA biosynthesis > transcriptional regulation

Genes assigned to this bin (1):
- MSTRG.6047
